Organism: Daphnia pulex. Proteins placed by automatic annotation (unreviewed entries).

Member: protein xylosyltransferase (EC 2.4.2.26). Genes: DAPPUDRAFT_39893 (E9FS29), EOG090X01AN (A0A4Y7MP57)
  L-seryl-[protein] + UDP-alpha-D-xylose = 3-O-(beta-D-xylosyl)-L-seryl-[protein] + UDP + H(+) [RHEA:50192]

Pathway: chondroitin sulfate biosynthesis (glycan metabolism) in Daphnia pulex.
